Organism: Ceratophyllum demersum
Source: MapMan bin assignment (PLAZA 5.0)

Genes assigned to this bin (2):
- CDE02G3101
- CDE04G1887

MapMan bin: Photosynthesis > photophosphorylation > Cytb6/f to PS-I electron carriers > plastocyanin copper-protein (PetE)
Identifier: 1.1.3.1
Parent bin: Photosynthesis > photophosphorylation > Cytb6/f to PS-I electron carriers
